Organism: Streptomyces cupreus. Proteins placed by automatic annotation (unreviewed entries).

Sub-pathway: glycine from L-threonine
Step 1 of 2: L-threonine 3-dehydrogenase (EC 1.1.1.103). Genes: tdh (H4N64_02680, A0A7X1J2H8)
  L-threonine + NAD(+) = (2S)-2-amino-3-oxobutanoate + NADH + H(+) [RHEA:13161]
Step 2 of 2: glycine C-acetyltransferase (EC 2.3.1.29). Genes: kbl (H4N64_02685, A0A7X1IXR2)
  glycine + acetyl-CoA = (2S)-2-amino-3-oxobutanoate + CoA [RHEA:20736]

Pathway: L-threonine degradation via oxydo-reductase pathway (amino-acid degradation) in Streptomyces cupreus.
